Organism: Triticum aestivum
Source: MapMan bin assignment (PLAZA 5.0)

Genes assigned to this bin (3):
- LOC123043844 (ubiquitin carboxyl-terminal hydrolase 24)
- LOC123051716 (ubiquitin carboxyl-terminal hydrolase 24)
- LOC123187630 (ubiquitin carboxyl-terminal hydrolase 10)

MapMan bin: Protein homeostasis > ubiquitin-proteasome system > ubiquitin-fold protein deconjugation > ubiquitin deconjugation > UBP deubiquitinase activities > deubiquitinase (UBP24)
Identifier: 19.2.3.1.1.9
Parent bin: Protein homeostasis > ubiquitin-proteasome system > ubiquitin-fold protein deconjugation > ubiquitin deconjugation > UBP deubiquitinase activities
